MapMan bin: Protein biosynthesis > ribosome biogenesis > large ribosomal subunit (LSU) > LSU processome > pre-60S ribosomal subunit nuclear export
Species: Petunia axillaris
Database: MapMan bin assignment (PLAZA 5.0)
Identifier: 17.1.2.2.2
Parent bin: Protein biosynthesis > ribosome biogenesis > large ribosomal subunit (LSU) > LSU processome
Child terms with annotated genes: Protein biosynthesis > ribosome biogenesis > large ribosomal subunit (LSU) > LSU processome > pre-60S ribosomal subunit nuclear export > NOC export complexes (5); Protein biosynthesis > ribosome biogenesis > large ribosomal subunit (LSU) > LSU processome > pre-60S ribosomal subunit nuclear export > export factor (ARX1) (2); Protein biosynthesis > ribosome biogenesis > large ribosomal subunit (LSU) > LSU processome > pre-60S ribosomal subunit nuclear export > export factor (Bud20) (2); Protein biosynthesis > ribosome biogenesis > large ribosomal subunit (LSU) > LSU processome > pre-60S ribosomal subunit nuclear export > ATP-dependent export factor (MDN1) (1); Protein biosynthesis > ribosome biogenesis > large ribosomal subunit (LSU) > LSU processome > pre-60S ribosomal subunit nuclear export > export factor (NMD3) (5); Protein biosynthesis > ribosome biogenesis > large ribosomal subunit (LSU) > LSU processome > pre-60S ribosomal subunit nuclear export > export factor (MRT4) (1)

Protein biosynthesis > ribosome biogenesis > large ribosomal subunit (LSU) > LSU processome > pre-60S ribosomal subunit nuclear export > NOC export complexes (5):
Peaxi162Scf00038g02247, Peaxi162Scf00041g01738, Peaxi162Scf00048g01725, Peaxi162Scf00535g00325, Peaxi162Scf00851g00425

Protein biosynthesis > ribosome biogenesis > large ribosomal subunit (LSU) > LSU processome > pre-60S ribosomal subunit nuclear export > export factor (ARX1) (2):
Peaxi162Scf00053g00199, Peaxi162Scf00540g00127

Protein biosynthesis > ribosome biogenesis > large ribosomal subunit (LSU) > LSU processome > pre-60S ribosomal subunit nuclear export > export factor (Bud20) (2):
Peaxi162Scf00311g00119, Peaxi162Scf00638g00414

Protein biosynthesis > ribosome biogenesis > large ribosomal subunit (LSU) > LSU processome > pre-60S ribosomal subunit nuclear export > ATP-dependent export factor (MDN1) (1):
Peaxi162Scf00226g00823

Protein biosynthesis > ribosome biogenesis > large ribosomal subunit (LSU) > LSU processome > pre-60S ribosomal subunit nuclear export > export factor (NMD3) (5):
Peaxi162Scf00325g00093, Peaxi162Scf00152g00095, Peaxi162Scf00357g00048, Peaxi162Scf00334g00113, Peaxi162Scf00078g00146

Protein biosynthesis > ribosome biogenesis > large ribosomal subunit (LSU) > LSU processome > pre-60S ribosomal subunit nuclear export > export factor (MRT4) (1):
Peaxi162Scf00011g00014
